Prephenate biosynthesis in Azoarcus indigens

Class: Metabolic intermediate biosynthesis. Proteins placed by automatic annotation (unreviewed entries).

Sub-pathway: prephenate from chorismate
Step 1 of 1: chorismate mutase (EC 5.4.99.5); prephenate dehydratase (EC 4.2.1.51). Genes: C7389_112110 (A0A4R6DVI7)
  chorismate = prephenate [RHEA:13897]
  prephenate + H(+) = 3-phenylpyruvate + CO2 + H2O [RHEA:21648]
